Histidine metabolism - Niveispirillum cyanobacteriorum
KEGG pathway ncb00340
Organism: Niveispirillum cyanobacteriorum (Prokaryotes > Bacteria > Alphaproteobacteria > Niveispirillum)
The steps and any description are KEGG's general ones. This genome's genes are matched to them by orthology.
Class: Metabolism > Amino acid metabolism

Histidine biosynthesis, PRPP => histidine (module M00026, complete in this genome):
Step 1: 5-Phospho-alpha-D-ribose 1-diphosphate <=> 1-(5-Phospho-D-ribosyl)-ATP. 1-(5-Phospho-D-ribosyl)-ATP + Diphosphate <=> ATP + 5-Phospho-alpha-D-ribose 1-diphosphate (R01071, EC 2.4.2.17). Catalysed by ATP phosphoribosyltransferase: C0V82_05175; ATP phosphoribosyltransferase regulatory subunit: C0V82_12615.
Step 2: 1-(5-Phospho-D-ribosyl)-ATP => Phosphoribosyl-AMP. 1-(5-Phospho-D-ribosyl)-ATP + H2O <=> Phosphoribosyl-AMP + Diphosphate (R04035, EC 3.6.1.31). Catalysed by phosphoribosyl-ATP pyrophosphohydrolase: C0V82_13320.
Step 3: Phosphoribosyl-AMP => 5-(5-Phospho-D-ribosylaminoformimino)-1-(5-phosphoribosyl)-imidazole-4-carboxamide. Phosphoribosyl-AMP + H2O <=> 5-(5-Phospho-D-ribosylaminoformimino)-1-(5-phosphoribosyl)-imidazole-4-carboxamide (R04037, EC 3.5.4.19). Catalysed by phosphoribosyl-AMP cyclohydrolase: C0V82_03240.
Step 4: 5-(5-Phospho-D-ribosylaminoformimino)-1-(5-phosphoribosyl)-imidazole-4-carboxamide <=> N-(5'-Phospho-D-1'-ribulosylformimino)-5-amino-1-(5''-phospho-D-ribosyl)-4-imidazolecarboxamide (R04640, EC 5.3.1.16). Catalysed by phosphoribosylformimino-5-aminoimidazole carboxamide ribotide isomerase: hisA (C0V82_13330).
Step 5: N-(5'-Phospho-D-1'-ribulosylformimino)-5-amino-1-(5''-phospho-D-ribosyl)-4-imidazolecarboxamide => D-erythro-1-(Imidazol-4-yl)glycerol 3-phosphate. N-(5'-Phospho-D-1'-ribulosylformimino)-5-amino-1-(5''-phospho-D-ribosyl)-4-imidazolecarboxamide + L-Glutamine <=> D-erythro-1-(Imidazol-4-yl)glycerol 3-phosphate + 1-(5'-Phosphoribosyl)-5-amino-4-imidazolecarboxamide + L-Glutamate (R04558, EC 4.3.2.10). Catalysed by imidazole glycerol-phosphate synthase subunit HisF: C0V82_13325; imidazole glycerol-phosphate synthase subunit HisH: C0V82_13340.
Step 6: D-erythro-1-(Imidazol-4-yl)glycerol 3-phosphate => 3-(Imidazol-4-yl)-2-oxopropyl phosphate. D-erythro-1-(Imidazol-4-yl)glycerol 3-phosphate <=> 3-(Imidazol-4-yl)-2-oxopropyl phosphate + H2O (R03457, EC 4.2.1.19). Catalysed by imidazoleglycerol-phosphate dehydratase: C0V82_13345.
Step 7: 3-(Imidazol-4-yl)-2-oxopropyl phosphate <=> L-Histidinol phosphate. L-Histidinol phosphate + 2-Oxoglutarate <=> 3-(Imidazol-4-yl)-2-oxopropyl phosphate + L-Glutamate (R03243, EC 2.6.1.9). Catalysed by histidinol-phosphate aminotransferase: C0V82_16775.
Step 8: L-Histidinol phosphate => L-Histidinol. L-Histidinol phosphate + H2O <=> L-Histidinol + Orthophosphate (R03013, EC 3.1.3.15). Catalysed by histidinol-phosphatase: C0V82_16950.
Step 9: L-Histidinol => L-Histidinal. L-Histidinol + NAD+ <=> L-Histidinal + NADH + H+ (R03012, EC 1.1.1.23). Catalysed by histidinol dehydrogenase: hisD (C0V82_05180).
Step 10: L-Histidinal => L-Histidine. L-Histidinal + H2O + NAD+ <=> L-Histidine + NADH + H+ (R01163, EC 1.1.1.23). Catalysed by histidinol dehydrogenase: hisD.

Histidine degradation, histidine => N-formiminoglutamate => glutamate (module M00045, complete in this genome):
Step 1: L-Histidine => Urocanate. L-Histidine <=> Urocanate + Ammonia (R01168, EC 4.3.1.3). Catalysed by histidine ammonia-lyase: hutH (C0V82_21470).
Step 2: Urocanate => 4-Imidazolone-5-propanoate. 4-Imidazolone-5-propanoate <=> Urocanate + H2O (R02914, EC 4.2.1.49). Catalysed by urocanate hydratase: C0V82_21480.
Step 3: 4-Imidazolone-5-propanoate => N-Formimino-L-glutamate. 4-Imidazolone-5-propanoate + H2O <=> N-Formimino-L-glutamate (R02288, EC 3.5.2.7). Catalysed by imidazolonepropionase: C0V82_21465.
Step 4: N-Formimino-L-glutamate => N-Formyl-L-glutamate. N-Formimino-L-glutamate + H2O <=> N-Formyl-L-glutamate + Ammonia (R02286, EC 3.5.3.13). Catalysed by formimidoylglutamate deiminase: C0V82_21455.
Step 5: N-Formyl-L-glutamate => L-Glutamate. N-Formyl-L-glutamate + H2O <=> Formate + L-Glutamate (R00525, EC 3.5.1.68). Catalysed by N-formylglutamate deformylase: hutG (C0V82_21475).

Further reactions:
- L-Glutamate + L-Cysteine => gamma-L-Glutamyl-L-cysteine. ATP + L-Glutamate + L-Cysteine <=> ADP + Orthophosphate + gamma-L-Glutamyl-L-cysteine (R00894, EC 6.3.2.2). Catalysed by glutamate---cysteine ligase: C0V82_00110.
- Imidazole-4-acetaldehyde => Imidazole-4-acetate. Imidazole-4-acetaldehyde + NAD+ + H2O <=> Imidazole-4-acetate + NADH + H+ (R04065, EC 1.2.1.3). Catalysed by aldehyde dehydrogenase (NAD+): C0V82_19360, C0V82_19835.
- N-Methylhistamine => Methylimidazole acetaldehyde. N-Methylhistamine + H2O + Oxygen <=> Methylimidazole acetaldehyde + Ammonia + Hydrogen peroxide (R04674, EC 1.4.3.4). Catalysed by monoamine oxidase: C0V82_13300, C0V82_17355.

Modules complete in this genome:
- Histidine biosynthesis, PRPP => histidine (M00026)
- Histidine degradation, histidine => N-formiminoglutamate => glutamate (M00045)
